One subsystem of EMBL GEMs Oceanospirillum multiglobuliferum ATCC 33336, a genome-scale metabolic model of Oceanospirillum multiglobuliferum ATCC 33336: 6 reactions and 6 genes.
The model file names no subsystems; reactions are grouped by the subsystem or pathway that their identifiers have in BiGG, VMH, KEGG or MetaCyc, so a group may be only a fragment of its pathway.

1. 3 4 dihydroxyphenylacetate 2 3 dioxygenase, EC 1.13.11.15
   O2 + 3-4-Dihydroxyphenylacetate => H+ + 2-Hydroxy-5-carboxymethylmuconate-Semialdehyde  (cytosol)
   Genes: WP_078745517.1

2. 4 carboxy 2 hydroxymuconate 6 semialdehyde dehydrogenase, EC 1.2.1.60
   H2O + NAD+ + 2-Hydroxy-5-carboxymethylmuconate-Semialdehyde => 2 H+ + NADH + 5-Carboxymethyl-2-hydroxymuconate  (cytosol)
   Genes: WP_078745527.1

3. 5 carboxymethyl 2 hydroxymuconate delta isomerase, EC 5.3.3.10
   5-Carboxymethyl-2-hydroxymuconate => 5-Carboxy-2-oxohept-3-enedioate  (cytosol)
   Genes: WP_078745528.1

4. 5 carboxy 2 oxohept 3 enedioate decarboxylation
   H+ + 5-Carboxy-2-oxohept-3-enedioate => CO2 + 2-Hydroxyhepta-2-4-dienedioate  (cytosol)
   Genes: WP_078745526.1

5. 2hh24dd hydratase
   H2O + 2-Hydroxyhepta-2-4-dienedioate => 4-Hydroxy-2-ketopimelate  (cytosol)
   Genes: WP_078745524.1

6. 4h2kpi Lyase, EC 4.1.2.52
   4-Hydroxy-2-ketopimelate => Pyruvate + Succinic semialdehyde  (cytosol)
   Genes: WP_078745523.1

Genes: WP_078745524.1, WP_078745523.1, WP_078745527.1, WP_078745528.1, WP_078745517.1, WP_078745526.1

Subsystem: 4 hydroxyphenylacetate catabolism